One subsystem of 9940 (GEMsforTrophicLevels), a genome-scale metabolic model of Ovis aries: 8 reactions and 7 genes.

1. HMR_3027
   L-carnitine [cytosol] + malonyl-carnitin [peroxisome] <=> L-carnitine [peroxisome] + malonyl-carnitin [cytosol]
   Evidence: PMID 14598172, 18406340, 6361812, 8132483, 1735445, 1988962, 2351134, 2355017, 7892212

2. HMR_3028, EC 2.3.1.21
   CoA + malonyl-carnitin <=> L-carnitine + malonyl-CoA  (peroxisome)
   Genes: CPT1B or CPT1C or CPT1A
   Evidence: PMID 1735445, 1988962, 2355017, 6361812, 7892212

3. HMR_3029
   L-carnitine [cytosol] + O-acetylcarnitine [peroxisome] <=> L-carnitine [peroxisome] + O-acetylcarnitine [cytosol]
   Genes: CRAT
   Evidence: PMID 14598172, 1735445, 18406340, 1988962, 2351134, 2355017, 6361812, 7892212, 8132483

4. HMR_3030, EC 2.3.1.7
   CoA + O-acetylcarnitine <=> acetyl-CoA + L-carnitine  (peroxisome)
   Genes: CRAT
   Evidence: PMID 2351134, 12562770, 14598172, 6361812, 8132483

5. HMR_3033
   L-carnitine [cytosol] + L-octanoylcarnitine [peroxisome] <=> L-carnitine [peroxisome] + L-octanoylcarnitine [cytosol]
   Genes: SLC25A29 or SLC25A20
   Evidence: PMID 14598172, 18406340, 6361812, 8132483, 1735445, 1988962, 2351134, 2355017, 7892212

6. HMR_3034, EC 2.3.1.137
   CoA + L-octanoylcarnitine <=> L-carnitine + octanoyl-CoA  (peroxisome)
   Genes: CROT
   Evidence: PMID 1735445, 1988962, 2355017, 6361812, 7892212

7. HMR_3035
   L-carnitine [cytosol] + O-propanoylcarnitine [peroxisome] <=> L-carnitine [peroxisome] + O-propanoylcarnitine [cytosol]
   Genes: SLC25A29 or SLC25A20

8. HMR_3037, EC 2.3.1.137
   CoA + O-propanoylcarnitine <=> L-carnitine + propanoyl-CoA  (peroxisome)
   Genes: CRAT
   Evidence: PMID 2351134, 12562770

Subsystem: Carnitine shuttle (peroxisomal)